Brevundimonas sp. SL130
=======================

Carbohydrate-active enzymes of this genome, by CAZy family (locus or protein name [GenBank protein]).
Taxonomy ID: 2995143
Lineage: cellular organisms; Bacteria; Pseudomonadati; Pseudomonadota; Alphaproteobacteria; Caulobacterales; Caulobacteraceae; Brevundimonas; unclassified Brevundimonas
Glycoside Hydrolases (GH) in 48 proteins; GlycosylTransferases (GT) in 38 proteins; Polysaccharide Lyases (PL) in 4 proteins; Carbohydrate Esterases (CE) in 6 proteins; Carbohydrate-Binding Modules (CBM) in 2 proteins

GH2
  OU998_08745 (fragment) [WAC58329.1]
  OU998_08730 [WAC58326.1]
  OU998_08750 (fragment) [WAC58330.1]
GH3
  OU998_08725 [WAC58325.1]
  OU998_14865 [WAC61589.1]
  OU998_13815 [WAC59282.1]
  OU998_11700 [WAC58875.1]
  OU998_05870 (NagZ) [WAC60963.1]
  OU998_10180 [WAC58596.1]
  OU998_10880 [WAC58721.1]
GH5
  OU998_10195 [WAC58599.1]
  OU998_07280 [WAC61232.1]
  OU998_10160 [WAC58592.1]
GH10
  OU998_14755 [WAC59458.1]
GH13
  OU998_14375 [WAC59385.1]
  OU998_14370 [WAC59384.1]
GH15
  OU998_01785 [WAC60200.1]
  OU998_14395 [WAC59389.1]
GH20
  OU998_08735 [WAC58327.1]
GH23
  OU998_12045 [WAC58942.1]
  OU998_08090 (fragment) [WAC61389.1]
  OU998_15685 (fragment) [WAC59636.1]
  OU998_08855 [WAC58348.1]
  OU998_07585 [WAC61291.1]
  OU998_13215 [WAC59169.1]
GH24
  OU998_08160 [WAC61399.1]
GH29
  OU998_10890 [WAC58723.1]
  OU998_08710 [WAC58322.1]
GH31
  OU998_10905 [WAC58726.1]
GH33
  OU998_01160 [WAC60085.1]
GH35
  OU998_10910 [WAC58727.1]
  OU998_08410 [WAC61445.1]
GH39
  OU998_03820 [WAC60585.1]
GH43+CBM91
  OU998_10965 [WAC58738.1]
GH51
  OU998_10170 [WAC58594.1]
GH65
  OU998_12775 [WAC59082.1]
GH74
  OU998_10885 [WAC58722.1]
GH78
  OU998_08705 [WAC58321.1]
GH92
  OU998_08715 [WAC58323.1]
GH97
  OU998_10930 [WAC58731.1]
  OU998_14385 [WAC59387.1]
GH102
  OU998_01065 [WAC60066.1]
GH105
  OU998_08440 [WAC61451.1]
GH125
  OU998_08720 [WAC58324.1]
GH144
  OU998_07085 [WAC61195.1]
GH171
  OU998_10360 [WAC58629.1]
GH176
  OU998_15530 [WAC59607.1]
GHnc
  OU998_14520 [WAC59414.1]
GT2
  OU998_00070 [WAC59877.1]
  OU998_12855 [WAC59098.1]
  OU998_07190 [WAC61216.1]
  OU998_04725 (MdoH) [WAC60757.1]
  OU998_00055 [WAC59874.1]
  OU998_07185 [WAC61215.1]
  OU998_00040 [WAC59871.1]
  OU998_08830 [WAC58344.1]
  OU998_01250 [WAC60102.1]
GT2+GT2
  OU998_02395 [WAC60321.1]
GT4
  OU998_01800 [WAC60203.1]
  OU998_15525 [WAC59606.1]
  OU998_01495 [WAC60146.1]
  OU998_09010 [WAC58379.1]
  OU998_12835 [WAC59094.1]
  OU998_12845 [WAC59096.1]
  OU998_02410 [WAC60323.1]
  OU998_00075 [WAC59878.1]
  OU998_12840 [WAC59095.1]
GT9
  OU998_15485 [WAC59598.1]
  OU998_04230 [WAC60663.1]
GT14
  OU998_06950 [WAC61169.1]
GT19
  OU998_11520 (LpxB) [WAC58839.1]
GT20
  OU998_01780 [WAC60199.1]
GT26
  OU998_03920 [WAC60604.1]
GT28
  OU998_04995 (MurG) [WAC60806.1]
GT30
  OU998_06190 [WAC61022.1]
GT41
  OU998_05415 [WAC60885.1]
GT51
  OU998_02170 [WAC60277.1]
  OU998_01355 (MtgA) [WAC60121.1]
  OU998_10395 [WAC61559.1]
GT107+GT107
  OU998_13165 [WAC59160.1]
GT119
  OU998_04990 [WAC60805.1]
  OU998_11015 (RodA) [WAC58747.1]
GT121
  OU998_13435 [WAC59212.1]
GT140
  OU998_00400 [WAC59937.1]
GTnc
  OU998_05460 [WAC60894.1]
  OU998_02465 (fragment) [WAC60331.1]
PL10
  OU998_10975 (PelA) [WAC58740.1]
  OU998_03505 [WAC60524.1]
PL11
  OU998_08505 [WAC61464.1]
PL26
  OU998_08455 [WAC61454.1]
CE2
  OU998_10175 [WAC58595.1]
CE9
  OU998_08765 (NagA) [WAC58333.1]
CE11
  OU998_14075 (LpxC) [WAC59329.1]
CE12
  OU998_08420 [WAC61447.1]
CE20
  OU998_10900 [WAC58725.1]
  OU998_10165 [WAC58593.1]
CBM85
  OU998_10895 [WAC58724.1]